Protein modification > phosphorylation > protein aspartate phosphatase superfamily > FCP phosphatase families > subcluster J phosphatase
Lotus japonicus, MapMan bin assignment (PLAZA 5.0)

Identifier: 18.4.26.1.8
Parent bin: Protein modification > phosphorylation > protein aspartate phosphatase superfamily > FCP phosphatase families

Genes assigned to this bin (1):
- Lj4g0017883
